DNA Double Strand Break Response

Organism: Gallus gallus
Source: Reactome R-GGA-5693606; GO: double-strand break repair (GO:0006302)

Inferred computationally, by protein orthology, from the curated human pathway; names of forms and residue numbers follow that pathway's proteins.

Parent pathway: DNA Double-Strand Break Repair
Child pathways:
- Sensing of DNA Double Strand Breaks (followed by: Recruitment and ATM-mediated phosphorylation of repair and signaling proteins at DNA double strand breaks)
- Recruitment and ATM-mediated phosphorylation of repair and signaling proteins at DNA double strand breaks

References, PMID: 20965415

Genes (sub-pathways included) (46): A0A8V0X4Y2, ABL1, APBB1, ATM, BABAM1, BAP1, BARD1, BAZ1B, BRCA1, BRCC3, BRE, CHEK2, EYA1, EYA2, EYA3, EYA4, FAM175A, H2AX, H2B-I, H2B-V, H2B-VII, H2B-VIII, H2BK1, H4-I, HERC2, HIST1H2B5L, KDM4A, KDM4B, KPNA2, MAPK8, MRE11, NBN, PIAS4, RAD50, RNF168, RNF8, RPS27A, SMARCA5, SUMO1, TP53BP1, UBA52, UBE2I, UBE2N, UBE2V2, UIMC1, WHSC1